L-proline degradation into L-glutamate in Legionella busanensis

Class: Amino-acid degradation. Proteins placed by automatic annotation (unreviewed entries).

Sub-pathway: L-glutamate from L-proline
Step 2 of 2: L-glutamate gamma-semialdehyde dehydrogenase (EC 1.2.1.88); proline dehydrogenase (EC 1.5.5.2). Genes: putA (NCTC13316_00867, A0A378JKM7)
  L-glutamate 5-semialdehyde + NAD(+) + H2O = L-glutamate + NADH + 2 H(+) [RHEA:30235]
  L-proline + a quinone = (S)-1-pyrroline-5-carboxylate + a quinol + H(+) [RHEA:23784]
